Type II secretion/Type IV pili in Candidatus Neptunochlamydia REUL1

Genome GCF_963457595.1 (Chlamydiota); 7 of 27 orthologous groups present.

- GspD, Type II/type III secretion systems/type IV pilus secretin GspD/PulD/PilQ/YscC/InvG/EscC/HrcC,GspD/ SctC family (COG1450): R2I63_RS01270 (WP_316357997.1, 564 aa), R2I63_RS03395 (WP_316358867.1, 1602 aa), R2I63_RS05380 (WP_316359658.1, 781 aa)
- GspE, Type II secretion system/type IV pilus assembly ATPase GspE/PulE/PilB (COG2804): R2I63_RS05375 (WP_316359655.1, 520 aa)
- GspF, Type II secretion system/type IV pilus membrane platform protein GspF/PulF/PilC (COG1459): R2I63_RS05370 (WP_316359653.1, 394 aa)
- GspL, Type II secretion system/type IV pilus alignment protein GspL/PulL/PilM (COG4972): R2I63_RS05855 (WP_316355740.1, 470 aa)
- GspO, Type II secretion system/type IV prepilin peptidase GspO/PulO/PilD (COG2165): R2I63_RS05360 (WP_316359649.1, 154 aa)
- PilE, Type IV pilus minor pilin/pseudopilin PilE (COG4968): R2I63_RS05125 (WP_316359523.1, 182 aa)
- PilF, Type IV pilus assembly pilotin PilF, contains TPR repeats (COG3063): R2I63_RS05310 (WP_316359601.1, 336 aa)
Not found in this genome: EpsS (COG6003), FimT (COG4970), GspC (COG3031), GspM (COG3166), GspN (COG6001), GspO (COG1989), GspS (COG6002), ComE (COG4796), PulJ (COG4795), PilO (COG3167), FimV (COG3170), PilA (COG4969), PilJ (COG6004), PilT (COG2805), PilV (COG4967), PilW (COG4966), PilX (COG4726), PilY1 (COG3419), PilX2 (COG6006), PilY2 (COG6005)
